KDO(2)-lipid A biosynthesis in Nitrosococcus halophilus Nc 4

Class: Glycolipid biosynthesis. Proteins placed by automatic annotation (unreviewed entries).

Other members. Genes: acpP (Nhal_3118, D5BZF6)
